Fructose and mannose metabolism - Yimella sp. cx-51
KEGG pathway yim00051
Organism: Yimella sp. cx-51 (Prokaryotes > Bacteria > Actinomycetota > Yimella)
Projected from a reference pathway through KEGG orthologs, so not all of it need apply to this organism.
Class: Metabolism > Carbohydrate metabolism

## GDP-Man biosynthesis, Fru-6P => GDP-Man (module M01000, complete in this genome)
Step 1: D-Fructose 6-phosphate <=> D-Mannose 6-phosphate. D-Mannose 6-phosphate <=> D-Fructose 6-phosphate (R00772, EC 5.3.1.8). Catalysed by mannose-6-phosphate isomerase: manA (J5M86_12470); glucose/mannose-6-phosphate isomerase: J5M86_04370.
Step 2: D-Mannose 6-phosphate <=> D-Mannose 1-phosphate (R01818, EC 5.4.2.8). Catalysed by phosphomannomutase: J5M86_03970, J5M86_04360.
Step 3: D-Mannose 1-phosphate => GDP-mannose. GTP + D-Mannose 1-phosphate <=> Diphosphate + GDP-mannose (R00885, EC 2.7.7.13). Catalysed by mannose-1-phosphate guanylyltransferase: J5M86_03840.

## Further reactions
D-Fructose => D-Fructose 6-phosphate. ATP + D-Fructose <=> ADP + D-Fructose 6-phosphate (R00760, EC 2.7.1.4). Catalysed by fructokinase: J5M86_11440.
D-Fructose 6-phosphate => D-Fructose 1,6-bisphosphate. ATP + D-Fructose 6-phosphate <=> ADP + D-Fructose 1,6-bisphosphate (R00756, EC 2.7.1.11). Catalysed by ATP-dependent phosphofructokinase / diphosphate-dependent phosphofructokinase: J5M86_13705.
D-Fructose 1,6-bisphosphate => D-Fructose 6-phosphate. D-Fructose 1,6-bisphosphate + H2O <=> D-Fructose 6-phosphate + Orthophosphate (R00762, EC 3.1.3.11). Catalysed by fructose-1,6-bisphosphatase II: glpX (J5M86_11435).
D-Fructose 6-phosphate <=> D-Fructose 1,6-bisphosphate. Diphosphate + D-Fructose 6-phosphate <=> Orthophosphate + D-Fructose 1,6-bisphosphate (R00764, EC 2.7.1.90). Catalysed by ATP-dependent phosphofructokinase / diphosphate-dependent phosphofructokinase: J5M86_13705.
D-Fructose 1,6-bisphosphate <=> D-Glyceraldehyde 3-phosphate. D-Fructose 1,6-bisphosphate <=> Glycerone phosphate + D-Glyceraldehyde 3-phosphate (R01068, EC 4.1.2.13). Catalysed by fructose-bisphosphate aldolase, class II: fbaA (J5M86_12795).
D-Glyceraldehyde 3-phosphate <=> Glycerone phosphate (R01015, EC 5.3.1.1). Catalysed by triosephosphate isomerase (TIM): J5M86_06995.
D-Fructose 1-phosphate <=> Glycerone phosphate + D-Glyceraldehyde (R02568, EC 4.1.2.13). Catalysed by fructose-bisphosphate aldolase, class II: fbaA.
D-Fructose 1-phosphate => D-Fructose 1,6-bisphosphate. ATP + D-Fructose 1-phosphate <=> ADP + D-Fructose 1,6-bisphosphate (R13203, EC 2.7.1.56). Catalysed by 1-phosphofructokinase: pfkB (J5M86_13010), J5M86_00680.
D-Fructose => D-Fructose 1-phosphate. Protein N(pi)-phospho-L-histidine + D-Fructose <=> Protein histidine + D-Fructose 1-phosphate (R03232, EC 2.7.1.202). Catalysed by fructose PTS system EIIBC or EIIC component: J5M86_13015.
D-Mannose => D-Mannose 6-phosphate. Protein N(pi)-phospho-L-histidine + D-Mannose <=> Protein histidine + D-Mannose 6-phosphate (R02630, EC 2.7.1.191). Catalysed by mannose PTS system EIIA component: J5M86_06350.
alpha-D-Glucose <=> D-Fructose (R00878, EC 5.3.1.5). Catalysed by xylose isomerase: J5M86_01480.
D-Allose 6-phosphate <=> D-Allulose 6-phosphate (R09030, EC 5.3.1.6). Catalysed by ribose 5-phosphate isomerase B: J5M86_09920.

## Modules complete in this genome
GDP-Man biosynthesis, Fru-6P => GDP-Man (M01000)
